Solute transport > porins > outer membrane porin (OEP23)
Glycine max, MapMan bin assignment (PLAZA 5.0)

Identifier: 24.4.3
Parent bin: Solute transport > porins

Genes assigned to this bin (1):
- LOC100527004 (uncharacterized LOC100527004)
